Pantothenate and CoA biosynthesis in unclassified Anaeroplasmataceae (metagenomic species pangenome msp_1856)
Subsystem of Gut microbiome atlas model msp_1856, a genome-scale metabolic model of unclassified Anaeroplasmataceae (metagenomic species pangenome msp_1856). It holds 8 reactions.
The model file names no subsystems; reactions are grouped by the subsystem or pathway that their identifiers have in BiGG, VMH, KEGG or MetaCyc, so a group may be only a fragment of its pathway.

reaction | equation | compartment | EC | gene rule | PMID
(R)-Pantoate:NADP+ 2-oxidoreductase | NADPH + H+ + 2-Dehydropantoate → NADP + Pantoate | cytosol | 1.1.1.169 | - | -
ATP:pantothenate 4'-phosphotransferase | ATP + Pantetheine → ADP + Phosphopantetheine | cytosol | 2.7.1.33, 2.7.1.34 | - | -
ATP:pantetheine-4'-phosphate adenylyltransferase | ATP + Phosphopantetheine ⇌ PPi + Dephospho-CoA | cytosol | 2.7.7.3 | - | -
ATP:dephospho-CoA 3'-phosphotransferase | ATP + Dephospho-CoA → ADP + CoA | cytosol | 2.7.1.24 | - | -
ATP:pantothenate 4'-phosphotransferase | ATP + N-Pantothenoylcysteine ⇌ ADP + (R)-4'-Phosphopantothenoyl-L-cysteine | cytosol | 2.7.1.33 | - | -
N-[(R)-4'-Phosphopantothenoyl]-L-cysteine carboxy-lyase | H+ + (R)-4'-Phosphopantothenoyl-L-cysteine → CO2 + Phosphopantetheine | cytosol | 4.1.1.36 | - | -
CoA:apo-[acyl-carrier-protein] pantetheinephosphotransferase | CoA + apo-ACP → Adenosine 3-5-bisphosphate + ACP | cytosol | 2.7.8.7 | - | -
ATP:pantothenate 4'-phosphotransferase | ATP + PAN → ADP + 4-phosphopantothenate | cytosol | 2.7.1.33 | - | -